Organism: Calotropis gigantea
Source: CgiganteaCyc enzyme list, placed on PMN pathways by enzyme name (computationally predicted pathway/genome database)

Reaction steps:
1. UDP-α-D-glucose => H2O + UDP-4-dehydro-6-deoxy-α-D-glucose (EC 4.2.1.76)
   enzyme: UDP-glucose 4,6-dehydratase, encoded by CAL_G014696, CAL_G013319, CAL_G014693, CAL_G014721, CAL_G013573
2. UDP-4-dehydro-6-deoxy-α-D-glucose <=> UDP-4-dehydro-β-L-rhamnose (EC 5.1.3)
   enzyme: UDP-4-dehydro-6-deoxy-alpha-D-glucose 3,5-epimerase, encoded by CAL_G014696, CAL_G013319, CAL_G014693, CAL_G014721, CAL_G006899, CAL_G013573
3. UDP-4-dehydro-β-L-rhamnose + NADPH + H+ => UDP-β-L-rhamnose + NADP+ (EC 1.1.1)
   enzyme: UDP-4-keto-rhamnose-4-keto-reductase, encoded by CAL_G014696, CAL_G013319, CAL_G014693, CAL_G014721, CAL_G006899, CAL_G013573

Genes (6): CAL_G014696, CAL_G013319, CAL_G014693, CAL_G014721, CAL_G013573, CAL_G006899

This is the pathway UDP-β-L-rhamnose biosynthesis

Identifier: PWY-3261
Synonyms: UDP-L-rhamnose biosynthesis
Pathway class: UDP-sugar Biosynthesis
Part of: UDP-sugars interconversion
Evidence in the reference record: computational

Summary (from the reference record of this pathway):
General Information: L-Rhamnose is a component of the plant cell wall pectic polysaccharides rhamnogalacturonan I and rhamnogalacturonan II and is also present in diverse secondary metabolites incliding anthocyanins, flavonoids and triterpenoids. Rhamnosyl transferases have been shown to utilize UDP-β-L-rhamnose as the donor substrate [PMID 1939145, 15020741], although in mung bean (Vigna radiata), both dTDP-β-L-Rhamnose and UDP-β-L-rhamnose were reported to act as sugar donors for the rhamnosylation of flavonoids [PMID 13864832]. In general UDP-D-glucose is used in plants rather than dTDP-D-glucose as a precursor in the de novo synthesis of L-rhamnose. Pathway Characteristics: Although the biosynthesis of UDP-L-rhamnose from UDP-D-glucose in Arabidopsis is thought to occur in one step through trifunctional enzymes (see reaction UDP-α-D-glucose + NADPH + H+ = UDP-L-rhamnose + NADP+ + H2O) [PMID 11554483], a second route has been postulated which presumes two enzymatic steps: first the conversion of UDP-D-glucose into UDP-4-keto-6-deoxy-L-mannose via an unidentified UDP-D-glucose-4,6-dehydratase followed by a final conversion to UDP-L-rhamnose via NRS/ER, an enzyme which has been shown to be able to catalyse in vitro the conversion of UDP-4-keto-6-deoxy-L-mannose into UDP-L-rhamnose [PMID 15020741]. To date RHM1 (a paralog of MUM4 which has been postulated to have the trifunctional activity mention hereabove) has been shown to possess a dehydratase domain that can catalyze the conversion of UDP-D-glucose into the reaction intermediate UDP-4-dehydro-6-deoxy-D-glucose; the enzyme could not however be fully expressed in E. coli [PMID 16766693].
